KIR2DS5: predicted functional interactions
Reactome functional interaction network. Organism: Homo sapiens.

KIR2DS5 has a predicted functional interaction (classifier score) with KIR2DS2 (0.89), KIR2DS3 (0.89).